# Solute transport > carrier-mediated transport > MFS superfamily > phosphate transporter (PHT1)

Organism: Asparagus officinalis
Source: MapMan bin assignment (PLAZA 5.0)

Genes assigned to this bin (9):
- evm.TU.AsparagusV1_05.1517.V1.1
- evm.TU.AsparagusV1_04.1823.V1.1
- evm.TU.AsparagusV1_05.2725.V1.1
- evm.TU.AsparagusV1_07.1888.V1.1
- evm.TU.AsparagusV1_07.729.V1.1
- evm.TU.AsparagusV1_05.1518.V1.1
- evm.TU.AsparagusV1_07.1889.V1.1
- evm.TU.AsparagusV1_09.1146.V1.1
- evm.TU.AsparagusV1_05.2726.V1.1

Identifier: 24.2.2.6
Parent bin: Solute transport > carrier-mediated transport > MFS superfamily
